MapMan bin: Protein homeostasis > ubiquitin-proteasome system > ubiquitin-fold protein deconjugation > RUB deconjugation > COP9 signalosome complex > component CSN4
Species: Physcomitrium patens
Database: MapMan bin assignment (MapMan store resource 542)
Identifier: 19.2.3.3.1.4
Parent bin: Protein homeostasis > ubiquitin-proteasome system > ubiquitin-fold protein deconjugation > RUB deconjugation > COP9 signalosome complex

Genes assigned to this bin (1):
- pp3c5_28450v3.1
